Organism: Exobacillus caeni. Proteins placed by automatic annotation (unreviewed entries).

Sub-pathway: UDP from UMP (UMPK route)
Step 1 of 1: UMP kinase (EC 2.7.4.22). Genes: pyrH (FCL54_09395, A0A5R9F4N2)
  UMP + ATP = UDP + ADP [RHEA:24400]

Sub-pathway: CTP from UDP
Step 2 of 2: CTP synthase (glutamine hydrolyzing) (EC 6.3.4.2). Genes: pyrG (FCL54_14350, A0A5R9F783)
  UTP + L-glutamine + ATP + H2O = CTP + L-glutamate + ADP + phosphate + 2 H(+) [RHEA:26426]
  UTP + NH4(+) + ATP = CTP + ADP + phosphate + 2 H(+) [RHEA:16597]
  L-glutamine + H2O = L-glutamate + NH4(+) [RHEA:15889]

Pathway: CTP biosynthesis via de novo pathway (pyrimidine metabolism) in Exobacillus caeni.
